Organism: Adhaeribacter aerolatus. Proteins placed by automatic annotation (unreviewed entries).

Member: mannonate dehydratase (EC 4.2.1.8). Genes: uxuA_1 (AAE02nite_02170, A0A512AS57), uxuA_2 (AAE02nite_30780, A0A512B0C9)
  D-mannonate = 2-dehydro-3-deoxy-D-gluconate + H2O [RHEA:20097]
Member: glucuronate isomerase (EC 5.3.1.12). Genes: uxaC (AAE02nite_15040, A0A512AVY8)
  aldehydo-D-galacturonate = keto-D-tagaturonate [RHEA:27702]
  D-glucuronate = D-fructuronate [RHEA:13049]

Pathway: pentose and glucuronate interconversion (carbohydrate metabolism) in Adhaeribacter aerolatus.
